L-homocysteine biosynthesis in Kushneria indalinina DSM 14324

Class: Amino-acid biosynthesis. Proteins placed by automatic annotation (unreviewed entries).

Sub-pathway: L-homocysteine from S-adenosyl-L-homocysteine
Step 1 of 1: adenosylhomocysteinase (EC 3.13.2.1). Genes: ahcY (C8D72_2200, A0A3D9DX66)
  S-adenosyl-L-homocysteine + H2O = L-homocysteine + adenosine [RHEA:21708]
